Target: Tmem168
Organism: Rattus norvegicus (translated from human by orthology)
Evidence: text mining, prediction, high-throughput screens or automatic expansion of pathway diagrams; not curated as such by hand
Identifier: Q5PQM0
Protein name: Transmembrane protein 168

Text-mined or predicted regulation:
Transcription factors without a cited paper, each regulates transcription of Tmem168: E2f4, Egr1, Ets1, Foxa1, Gata2, Gata3, Tfap2c, Zfp263 [PAZAR, DoRothEA confidence D]; Irf9 [ReMap, DoRothEA confidence D]; Spi1 [ENCODE-proximal, PAZAR, DoRothEA confidence D]